Organism: Mus musculus
Source: Rat Genome Database disease ontology annotations
Evidence codes: ISO sequence orthology

Genes annotated directly (2):
- Gpsm2 (G-protein signalling modulator 2 (AGS3-like, C. elegans)): ISO from OMIM; ISO from ClinVar PMID:10449658; ISO from CTD PMID:22578326; 1 more
- Sptb (spectrin beta, erythrocytic): ISO from ClinVar PMID:1391962

Disease: Chudley-Mccullough syndrome
Identifier: DOID:9000177
Synonyms: autosomal recessive deafness 82; bilateral sensorineural deafness and hydrocephalus due to foramen of monro obstruction; CMCS; DFNB82; sensorineural deafness with partial agenesis of the corpus callosum and arachnoid cysts
Parent terms: is a sensorineural hearing loss; is a syndrome; is a Agenesis of Corpus Callosum; is a Arachnoid Cysts
